L-threonine degradation via oxydo-reductase pathway in Chitinophaga fulva

Class: Amino-acid degradation. Proteins placed by automatic annotation (unreviewed entries).

Sub-pathway: glycine from L-threonine
Step 2 of 2: glycine C-acetyltransferase (EC 2.3.1.29). Genes: kbl (HHL17_02225, A0A848GGC0)
  glycine + acetyl-CoA = (2S)-2-amino-3-oxobutanoate + CoA [RHEA:20736]
